Adam17
Organism: Rattus norvegicus (translated from human by orthology)
Identifier: Q9Z1K9
Protein name: Disintegrin and metalloproteinase domain-containing protein 17

Regulation collected from pathway and interaction resources:
1. Phosphorylation at Tyr702 by Src [PhosphoSite]
2. Phosphorylation at Thr735 by Mapk3 [KEA, PhosphoNetworks, PhosphoSite, REACH, RLIMS-P, SIGNOR, Sparser, phosphoELM; PMID 12058067, 18187448, 21570469]; A6JJR8 [PhosphoSite, SIGNOR, dbPTM, phosphoELM; PMID 20188673, 12058067]; Mapk14 [SIGNOR; PMID 20188673]; Mapk1 [PhosphoSite, REACH; PMID 18187448]; Prkcd [PhosphoSite, phosphoELM]; Prkce [PhosphoSite, phosphoELM]; Prkca [PhosphoSite, phosphoELM]
3. Phosphorylation at Ser794 by Plk2 [PhosphoSite, REACH; PMID 24338472]